MapMan bin: Protein translocation > mitochondrion > outer mitochondrion membrane SAM insertion system
Species: Zea mays
Database: MapMan bin assignment (MapMan store resource 537)
Identifier: 23.2.3
Parent bin: Protein translocation > mitochondrion
Child terms with annotated genes: Protein translocation > mitochondrion > outer mitochondrion membrane SAM insertion system > component SAM/Tob55 (5); Protein translocation > mitochondrion > outer mitochondrion membrane SAM insertion system > component Metaxin (1)

Protein translocation > mitochondrion > outer mitochondrion membrane SAM insertion system > component SAM/Tob55 (5):
- LOC100216624 (Outer membrane OMP85 family protein)
- LOC100274105 (uncharacterized LOC100274105)
- LOC100277294 (uncharacterized LOC100277294)
- LOC103640648 (uncharacterized LOC103640648)
- LOC103650438 (uncharacterized LOC103650438)

Protein translocation > mitochondrion > outer mitochondrion membrane SAM insertion system > component Metaxin (1):
- LOC100381687 (uncharacterized LOC100381687)
